Amino sugar and nucleotide sugar metabolism - Microbacterium binotii
KEGG pathway mbin00520
Organism: Microbacterium binotii (Prokaryotes > Bacteria > Actinomycetota > Microbacterium)
Derived from the reference map by orthology, which does not show that the pathway is active here.
Only part of this genome's gene assignments is listed here.
Class: Metabolism > Glycan biosynthesis and metabolism

[UDP-MurNAc biosynthesis, Fru-6P => UDP-MurNAc (module M00995, complete in this genome)]
1. D-Fructose 6-phosphate => D-Glucosamine 6-phosphate. L-Glutamine + D-Fructose 6-phosphate <=> L-Glutamate + D-Glucosamine 6-phosphate (R00768, EC 2.6.1.16). Catalysed by glutamine---fructose-6-phosphate transaminase (isomerizing): glmS (LXM64_12840).
2. D-Glucosamine 6-phosphate <=> alpha-D-Glucosamine 1-phosphate. alpha-D-Glucosamine 1-phosphate <=> D-Glucosamine 6-phosphate (R02060, EC 5.4.2.10). Catalysed by phosphoglucosamine mutase: glmM (LXM64_12885).
3. alpha-D-Glucosamine 1-phosphate => N-Acetyl-alpha-D-glucosamine 1-phosphate. Acetyl-CoA + alpha-D-Glucosamine 1-phosphate <=> CoA + N-Acetyl-alpha-D-glucosamine 1-phosphate (R05332, EC 2.3.1.157). Catalysed by bifunctional UDP-N-acetylglucosamine pyrophosphorylase / glucosamine-1-phosphate N-acetyltransferase: glmU (LXM64_05735).
4. N-Acetyl-alpha-D-glucosamine 1-phosphate => UDP-N-acetyl-alpha-D-glucosamine. UTP + N-Acetyl-alpha-D-glucosamine 1-phosphate <=> Diphosphate + UDP-N-acetyl-alpha-D-glucosamine (R00416, EC 2.7.7.23). Catalysed by bifunctional UDP-N-acetylglucosamine pyrophosphorylase / glucosamine-1-phosphate N-acetyltransferase: glmU.
5. UDP-N-acetyl-alpha-D-glucosamine => UDP-N-acetyl-3-(1-carboxyvinyl)-D-glucosamine. Phosphoenolpyruvate + UDP-N-acetyl-alpha-D-glucosamine <=> UDP-N-acetyl-3-(1-carboxyvinyl)-D-glucosamine + Orthophosphate (R00660, EC 2.5.1.7). Catalysed by UDP-N-acetylglucosamine 1-carboxyvinyltransferase: murA (LXM64_07450).
6. UDP-N-acetyl-3-(1-carboxyvinyl)-D-glucosamine => UDP-N-acetylmuramate. UDP-N-acetylmuramate + NAD+ <=> UDP-N-acetyl-3-(1-carboxyvinyl)-D-glucosamine + NADH + H+ (R03191, EC 1.3.1.98). Catalysed by UDP-N-acetylmuramate dehydrogenase: LXM64_03855. Alternatively: UDP-N-acetylmuramate + NADP+ <=> UDP-N-acetyl-3-(1-carboxyvinyl)-D-glucosamine + NADPH + H+ (R03192, EC 1.3.1.98). Catalysed by UDP-N-acetylmuramate dehydrogenase: LXM64_03855.

[UDP-Glc biosynthesis, Glc => UDP-Glc (module M00549, complete in this genome)]
1. alpha-D-Glucose => alpha-D-Glucose 6-phosphate. ATP + alpha-D-Glucose <=> ADP + alpha-D-Glucose 6-phosphate (R01786, EC 2.7.1.2). Catalysed by glucokinase: LXM64_10090, LXM64_12500. Alternatively: Polyphosphate + alpha-D-Glucose <=> Polyphosphate + alpha-D-Glucose 6-phosphate (R02189, EC 2.7.1.63). Catalysed by polyphosphate glucokinase: LXM64_09170.
2. alpha-D-Glucose 6-phosphate <=> D-Glucose 1-phosphate. D-Glucose 1-phosphate <=> alpha-D-Glucose 6-phosphate (R00959, EC 5.4.2.2). Catalysed by phosphoglucomutase: pgm (LXM64_13870).
3. D-Glucose 1-phosphate <=> UDP-glucose. UTP + D-Glucose 1-phosphate <=> Diphosphate + UDP-glucose (R00289, EC 2.7.7.9). Catalysed by UTP--glucose-1-phosphate uridylyltransferase: galU (LXM64_05295), galU (LXM64_13405).

[GDP-Man biosynthesis, Fru-6P => GDP-Man (module M01000, complete in this genome)]
1. D-Fructose 6-phosphate <=> D-Mannose 6-phosphate. D-Mannose 6-phosphate <=> D-Fructose 6-phosphate (R00772, EC 5.3.1.8). Catalysed by mannose-6-phosphate isomerase: manA (LXM64_11965), LXM64_13305.
2. D-Mannose 6-phosphate <=> D-Mannose 1-phosphate (R01818, EC 5.4.2.8). Catalysed by phosphomannomutase: LXM64_12185.
3. D-Mannose 1-phosphate <=> GDP-mannose. GTP + D-Mannose 1-phosphate <=> Diphosphate + GDP-mannose (R00885, EC 2.7.7.13). Catalysed by mannose-1-phosphate guanylyltransferase: LXM64_12275.

[UDP-Gal biosynthesis, Gal => UDP-Gal (module M00554, complete in this genome)]
1. alpha-D-Galactose => alpha-D-Galactose 1-phosphate. ATP + alpha-D-Galactose <=> ADP + alpha-D-Galactose 1-phosphate (R01092, EC 2.7.1.6). Catalysed by galactokinase: galK (LXM64_13950).
2. alpha-D-Galactose 1-phosphate <=> UDP-alpha-D-galactose. UDP-glucose + alpha-D-Galactose 1-phosphate <=> D-Glucose 1-phosphate + UDP-alpha-D-galactose (R00955, EC 2.7.7.12). Catalysed by UDPglucose--hexose-1-phosphate uridylyltransferase: galT (LXM64_13945).

[UDP-Galf biosynthesis, UDP-Glc => UDP-Galf (module M01004, complete in this genome)]
1. UDP-glucose <=> UDP-alpha-D-galactose (R00291, EC 5.1.3.2). Catalysed by UDP-glucose 4-epimerase: LXM64_12035, galE (LXM64_13910).
2. UDP-alpha-D-galactose <=> UDP-alpha-D-galactofuranose (R00505, EC 5.4.99.9). Catalysed by UDP-galactopyranose mutase: glf (LXM64_12015).

[Further reactions]
* UDP-glucose => UDP-glucuronate. UDP-glucose + H2O + 2 NAD+ <=> UDP-glucuronate + 2 NADH + 2 H+ (R00286, EC 1.1.1.22). Catalysed by UDPglucose 6-dehydrogenase: LXM64_13180.
* D-Glucosamine 6-phosphate => D-Fructose 6-phosphate. D-Glucosamine 6-phosphate + H2O <=> D-Fructose 6-phosphate + Ammonia (R00765, EC 3.5.99.6). Catalysed by glucosamine-6-phosphate deaminase: nagB (LXM64_12495).
* Chitin => N-Acetyl-D-glucosamine. Chitin + H2O <=> N-Acetyl-D-glucosamine + Chitin (R01206, EC 3.2.1.14). Catalysed by chitinase: LXM64_01975.
* N-Acetyl-D-glucosamine 6-phosphate => D-Glucosamine 6-phosphate. N-Acetyl-D-glucosamine 6-phosphate + H2O <=> D-Glucosamine 6-phosphate + Acetate (R02059, EC 3.5.1.25). Catalysed by N-acetylglucosamine-6-phosphate deacetylase: nagA (LXM64_12480).
* Chitin => Chitobiose. Chitin + H2O <=> Chitobiose + Chitin (R02334, EC 3.2.1.14). Catalysed by chitinase: LXM64_01975.
* Chitobiose => N-Acetyl-D-glucosamine. Chitobiose + H2O <=> 2 N-Acetyl-D-glucosamine (R00022, EC 3.2.1.52). Catalysed by beta-N-acetylhexosaminidase: LXM64_01220; hexosaminidase: LXM64_12475.
* alpha-D-Glucose 6-phosphate <=> beta-D-Fructose 6-phosphate (R02740, EC 5.3.1.9). Catalysed by glucose-6-phosphate isomerase: pgi (LXM64_05760), LXM64_08150.
* alpha-D-Glucose 6-phosphate <=> D-Fructose 6-phosphate (R13199, EC 5.3.1.9). Catalysed by glucose-6-phosphate isomerase: pgi, LXM64_08150.
* D-Glucose 1-phosphate <=> ADP-glucose. ATP + D-Glucose 1-phosphate <=> Diphosphate + ADP-glucose (R00948, EC 2.7.7.27). Catalysed by glucose-1-phosphate adenylyltransferase: glgC (LXM64_08275).
* D-Glucose 1-phosphate => dTDP-glucose. dTTP + D-Glucose 1-phosphate <=> Diphosphate + dTDP-glucose (R02328, EC 2.7.7.24). Catalysed by glucose-1-phosphate thymidylyltransferase: rfbA (LXM64_12085).
* 1,4-beta-D-Xylan => D-Xylose. D-Xylose + 1,4-beta-D-Xylan <=> 1,4-beta-D-Xylan + H2O (R01433, EC 3.2.1.37). Catalysed by xylan 1,4-beta-xylosidase: LXM64_02195.
* UDP-L-arabinose <=> UDP-L-arabinofuranose (R09009, EC 5.4.99.9). Catalysed by UDP-galactopyranose mutase: glf.
* Arabinan => L-Arabinose. Arabinan + H2O <=> Arabinan + L-Arabinose (R01762, EC 3.2.1.55). Catalysed by alpha-L-arabinofuranosidase: LXM64_13900; arabinoxylan arabinofuranohydrolase: LXM64_01960.
* D-Fructose => D-Fructose 6-phosphate. ATP + D-Fructose <=> ADP + D-Fructose 6-phosphate (R00760, EC 2.7.1.4). Catalysed by fructokinase: LXM64_03410, LXM64_15500.

[Modules complete in this genome]
* UDP-Glc biosynthesis, Glc => UDP-Glc (M00549)
* UDP-Gal biosynthesis, Gal => UDP-Gal (M00554)
* UDP-GlcNAc biosynthesis, prokaryotes, Fru-6P => UDP-GlcNAc (M00909)
* UDP-MurNAc biosynthesis, Fru-6P => UDP-MurNAc (M00995)
* UDP-Galf biosynthesis, UDP-Glc => UDP-Galf (M01004)
* GDP-Man biosynthesis, Fru-6P => GDP-Man (M01000)
